L-valine degradation in Sinorhizobium saheli

Class: Amino-acid degradation. Proteins placed by automatic annotation (unreviewed entries).

Member: 3-hydroxyisobutyrate dehydrogenase (EC 1.1.1.31). Genes: ATB98_07815 (A0A178Y546)
  3-hydroxy-2-methylpropanoate + NAD(+) = 2-methyl-3-oxopropanoate + NADH + H(+) [RHEA:17681]
